One subsystem of Gut microbiome atlas model msp_0296, a genome-scale metabolic model of unclassified Roseburia (metagenomic species pangenome msp_0296): 3 reactions.
The model file names no subsystems; reactions are grouped by the subsystem or pathway that their identifiers have in BiGG, VMH, KEGG or MetaCyc, so a group may be only a fragment of its pathway.

1. 11-cis-Retinol:NAD+ oxidoreductase, EC 1.1.1.105, 1.1.1.-
   NADH + H+ + 11-cis-Retinal -> NAD + 11-cis-Retinol  (cytosol)

2. retinol: NADP+ oxidoreductase, EC 1.1.1.-, 1.1.1.300
   NADPH + H+ + Retinal -> NADP + Retinol  (cytosol)

3. 11-cis-retinol: NADP+ oxidoreductase, EC 1.1.1.-
   NADPH + H+ + 11-cis-Retinal -> NADP + 11-cis-Retinol  (cytosol)

Subsystem: Retinol metabolism